Pathway: Pentose and glucuronate interconversions - Burkholderia aenigmatica
KEGG pathway baen00040
Organism: Burkholderia aenigmatica (Prokaryotes > Bacteria > Betaproteobacteria > Burkholderia)
Genes are placed on KEGG's reference pathway by orthology. The organism may not use every step.
Class: Metabolism > Carbohydrate metabolism

Reactions
  UDP-glucose <=> UDP-glucuronate. UDP-glucose + H2O + 2 NAD+ <=> UDP-glucuronate + 2 NADH + 2 H+ (R00286, EC 1.1.1.22). Catalysed by UDPglucose 6-dehydrogenase: L3V59_34060, L3V59_05220, L3V59_24585.
  D-Xylulose <=> D-Xylulose 5-phosphate. ATP + D-Xylulose <=> ADP + D-Xylulose 5-phosphate (R01639, EC 2.7.1.17). Catalysed by xylulokinase: xylB (L3V59_14880), L3V59_14975.
  D-Glucose 1-phosphate => UDP-glucose. UTP + D-Glucose 1-phosphate <=> Diphosphate + UDP-glucose (R00289, EC 2.7.7.9). Catalysed by UTP--glucose-1-phosphate uridylyltransferase: galU (L3V59_34860), galU (L3V59_03735), galU (L3V59_07850).
  D-Mannonate <=> 2-Dehydro-3-deoxy-D-gluconate. D-Mannonate <=> 2-Dehydro-3-deoxy-D-gluconate + H2O (R05606, EC 4.2.1.8). Catalysed by mannonate dehydratase: uxuA (L3V59_22150).
  D-Xylose => D-Xylonolactone. D-Xylose + NAD+ <=> D-Xylonolactone + NADH + H+ (R01429, EC 1.1.1.175). Catalysed by D-xylose 1-dehydrogenase: L3V59_02930.
  2,5-Dioxopentanoate => 2-Oxoglutarate. 2,5-Dioxopentanoate + NADP+ + H2O <=> 2-Oxoglutarate + NADPH + H+ (R00264, EC 1.2.1.26). Catalysed by 2,5-dioxopentanoate dehydrogenase: L3V59_19320, L3V59_22120, L3V59_27575.
  D-Ribulose 5-phosphate <=> D-Xylulose 5-phosphate (R01529, EC 5.1.3.1). Catalysed by ribulose-phosphate 3-epimerase: rpe (L3V59_02470).
  D-Ribulose 1-phosphate <=> Glycerone phosphate + Glycolaldehyde (R12696, EC 4.1.2.17). Catalysed by L-fuculose-phosphate aldolase: L3V59_28980.
  L-Ribulose 5-phosphate <=> D-Xylulose 5-phosphate (R05850, EC 5.1.3.4). Catalysed by L-ribulose-5-phosphate 4-epimerase: L3V59_32245.
  D-Arabitol <=> D-Xylulose. D-Arabitol + NAD+ <=> D-Xylulose + NADH + H+ (R05604, EC 1.1.1.11). Catalysed by D-arabinitol 4-dehydrogenase: L3V59_14875.
